Lipoprotein biosynthesis (signal peptide cleavage) in Caballeronia choica

Class: Protein modification. Proteins placed by automatic annotation (unreviewed entries).

Other members. Genes: lspA (AWB68_05984, A0A158KJK4)
